Pathway: Terpenoid backbone biosynthesis - Manihot esculenta (cassava)
KEGG pathway mesc00900
Organism: Manihot esculenta (cassava) (Eukaryotes > Plants > Eudicots > Spurge family)
The steps and any description are KEGG's general ones. This genome's genes are matched to them by orthology.
Class: Metabolism > Metabolism of terpenoids and polyketides

Terpenoids, also known as isoprenoids, are a large class of natural products consisting of isoprene (C5) units. There are two biosynthetic pathways, the mevalonate pathway and the non-mevalonate pathway or the MEP/DOXP pathway, for the terpenoid building blocks: isopentenyl diphosphate (IPP) and dimethylallyl diphosphate (DMAPP). The action of prenyltransferases then generates higher-order building blocks: geranyl diphosphate (GPP), farsenyl diphosphate (FPP), and geranylgeranyl diphosphate (GGPP), which are the precursors of monoterpenoids (C10), sesquiterpenoids (C15), and diterpenoids (C20), respectively. Condensation of these building blocks gives rise to the precursors of sterols (C30) and carotenoids (C40). The MEP/DOXP pathway is absent in higher animals and fungi, but in green plants the MEP/DOXP and mevalonate pathways co-exist in separate cellular compartments. The MEP/DOXP pathway, operating in the plastids, is responsible for the formation of essential oil monoterpenes and linalyl acetate, some sesquiterpenes, diterpenes, and carotenoids and phytol. The mevalonate pathway, operating in the cytosol, gives rise to triterpenes, sterols, and most sesquiterpenes.

C5 isoprenoid biosynthesis, non-mevalonate pathway (module M00096, complete in this genome):
(1) D-Glyceraldehyde 3-phosphate + Pyruvate <=> 1-Deoxy-D-xylulose 5-phosphate. Pyruvate + D-Glyceraldehyde 3-phosphate <=> 1-Deoxy-D-xylulose 5-phosphate + CO2 (R05636, EC 2.2.1.7). Catalysed by 1-deoxy-D-xylulose-5-phosphate synthase: 110611694, 110618057, 110629680, 110627840, 110611802, 110631105, 110603825, 110601640.
(2) 1-Deoxy-D-xylulose 5-phosphate => 2-C-Methyl-D-erythritol 4-phosphate. 2-C-Methyl-D-erythritol 4-phosphate + NADP+ <=> 1-Deoxy-D-xylulose 5-phosphate + NADPH + H+ (R05688, EC 1.1.1.267). Catalysed by 1-deoxy-D-xylulose-5-phosphate reductoisomerase: 110630849, 110617990.
(3) 2-C-Methyl-D-erythritol 4-phosphate => 4-(Cytidine 5'-diphospho)-2-C-methyl-D-erythritol. 2-C-Methyl-D-erythritol 4-phosphate + CTP <=> 4-(Cytidine 5'-diphospho)-2-C-methyl-D-erythritol + Diphosphate (R05633, EC 2.7.7.60). Catalysed by 2-C-methyl-D-erythritol 4-phosphate cytidylyltransferase: 110630951, 110600407.
(4) 4-(Cytidine 5'-diphospho)-2-C-methyl-D-erythritol => 2-Phospho-4-(cytidine 5'-diphospho)-2-C-methyl-D-erythritol. 4-(Cytidine 5'-diphospho)-2-C-methyl-D-erythritol + ATP <=> 2-Phospho-4-(cytidine 5'-diphospho)-2-C-methyl-D-erythritol + ADP (R05634, EC 2.7.1.148). Catalysed by 4-diphosphocytidyl-2-C-methyl-D-erythritol kinase: 110608474, 110628142.
(5) 2-Phospho-4-(cytidine 5'-diphospho)-2-C-methyl-D-erythritol => 2-C-Methyl-D-erythritol 2,4-cyclodiphosphate. 2-Phospho-4-(cytidine 5'-diphospho)-2-C-methyl-D-erythritol <=> 2-C-Methyl-D-erythritol 2,4-cyclodiphosphate + CMP (R05637, EC 4.6.1.12). Catalysed by 2-C-methyl-D-erythritol 2,4-cyclodiphosphate synthase: 110609024, 110605265.
(6) 2-C-Methyl-D-erythritol 2,4-cyclodiphosphate => 1-Hydroxy-2-methyl-2-butenyl 4-diphosphate. 2-C-Methyl-D-erythritol 2,4-cyclodiphosphate + 2 Reduced ferredoxin <=> 1-Hydroxy-2-methyl-2-butenyl 4-diphosphate + H2O + 2 Oxidized ferredoxin (R08689, EC 1.17.7.1). Catalysed by (E)-4-hydroxy-3-methylbut-2-enyl-diphosphate synthase: 110613793, 110626411. Alternatively: 1-Hydroxy-2-methyl-2-butenyl 4-diphosphate + H2O + Oxidized flavodoxin <=> 2-C-Methyl-D-erythritol 2,4-cyclodiphosphate + Reduced flavodoxin (R10859, EC 1.17.7.3). Catalysed by (E)-4-hydroxy-3-methylbut-2-enyl-diphosphate synthase: 110613793, 110626411.
(7) 1-Hydroxy-2-methyl-2-butenyl 4-diphosphate => Isopentenyl diphosphate. 1-Hydroxy-2-methyl-2-butenyl 4-diphosphate + 2 Reduced ferredoxin + 2 H+ <=> Isopentenyl diphosphate + 2 Oxidized ferredoxin + H2O (R05884, EC 1.17.7.4). Catalysed by 4-hydroxy-3-methylbut-2-en-1-yl diphosphate reductase: 110605232, 110602366, 122722255.
(8) Isopentenyl diphosphate <=> Dimethylallyl diphosphate (R01123, EC 5.3.3.2). Catalysed by isopentenyl-diphosphate Delta-isomerase: 110628590, 110630268.

C5 isoprenoid biosynthesis, mevalonate pathway (module M00095, complete in this genome):
(1) Acetyl-CoA <=> Acetoacetyl-CoA. 2 Acetyl-CoA <=> CoA + Acetoacetyl-CoA (R00238, EC 2.3.1.9). Catalysed by acetyl-CoA C-acetyltransferase: 110630588, 110620415, 110627475.
(2) Acetoacetyl-CoA + Acetyl-CoA => (S)-3-Hydroxy-3-methylglutaryl-CoA. (S)-3-Hydroxy-3-methylglutaryl-CoA + CoA <=> Acetyl-CoA + H2O + Acetoacetyl-CoA (R01978, EC 2.3.3.10). Catalysed by hydroxymethylglutaryl-CoA synthase: 110609745, 110617835.
(3) (S)-3-Hydroxy-3-methylglutaryl-CoA => (R)-Mevalonate. (R)-Mevalonate + CoA + 2 NADP+ <=> (S)-3-Hydroxy-3-methylglutaryl-CoA + 2 NADPH + 2 H+ (R02082, EC 1.1.1.34). Catalysed by hydroxymethylglutaryl-CoA reductase (NADPH): 110609571, 110610776, 110611890, 110602324, 110615710.
(4) (R)-Mevalonate => (R)-5-Phosphomevalonate. ATP + (R)-Mevalonate <=> ADP + (R)-5-Phosphomevalonate (R02245, EC 2.7.1.36). Catalysed by mevalonate kinase: 110620146, 110623597.
(5) (R)-5-Phosphomevalonate => (R)-5-Diphosphomevalonate. ATP + (R)-5-Phosphomevalonate <=> ADP + (R)-5-Diphosphomevalonate (R03245, EC 2.7.4.2). Catalysed by phosphomevalonate kinase: 110620814.
(6) (R)-5-Diphosphomevalonate => Isopentenyl diphosphate. ATP + (R)-5-Diphosphomevalonate <=> ADP + Orthophosphate + Isopentenyl diphosphate + CO2 (R01121, EC 4.1.1.33). Catalysed by diphosphomevalonate decarboxylase: 110625089, 110618417.
(7) Isopentenyl diphosphate <=> Dimethylallyl diphosphate. Reaction R01123 (110628590, 110630268), as in step 8 of module M00096.

C10-C20 isoprenoid biosynthesis, bacteria (module M00364, complete in this genome):
(1) Dimethylallyl diphosphate + Isopentenyl diphosphate => Geranyl diphosphate. Dimethylallyl diphosphate + Isopentenyl diphosphate <=> Diphosphate + Geranyl diphosphate (R01658, EC 2.5.1.1). Catalysed by farnesyl diphosphate synthase: 110610597, 110620310, 110622015; geranylgeranyl diphosphate synthase, type II: 110608575, 110610620, 110626837, 110628499, 110620911, 110601346; geranyl diphosphate synthase: 110612034.
(2) Geranyl diphosphate + Isopentenyl diphosphate => trans,trans-Farnesyl diphosphate. Geranyl diphosphate + Isopentenyl diphosphate <=> Diphosphate + trans,trans-Farnesyl diphosphate (R02003, EC 2.5.1.10). Catalysed by farnesyl diphosphate synthase: 110610597, 110620310, 110622015; geranylgeranyl diphosphate synthase, type II: 110608575, 110610620, 110626837, 110628499, 110620911, 110601346.
(3) trans,trans-Farnesyl diphosphate + Isopentenyl diphosphate => Geranylgeranyl diphosphate. trans,trans-Farnesyl diphosphate + Isopentenyl diphosphate <=> Diphosphate + Geranylgeranyl diphosphate (R02061, EC 2.5.1.29). Catalysed by geranylgeranyl diphosphate synthase, type II: 110608575, 110610620, 110626837, 110628499, 110620911, 110601346.

Further reactions:
* Isopentenyl phosphate => Isopentenyl diphosphate. ATP + Isopentenyl phosphate <=> ADP + Isopentenyl diphosphate (R10093, EC 2.7.4.26). Catalysed by isopentenyl phosphate kinase: 110625733.
* Dimethylallyl diphosphate => Isoprene. Dimethylallyl diphosphate <=> Isoprene + Diphosphate (R08199, EC 4.2.3.27). Catalysed by isoprene synthase: 110627952, 110627516, 110627517.
* 1-Hydroxy-2-methyl-2-butenyl 4-diphosphate => Dimethylallyl diphosphate. Dimethylallyl diphosphate + 2 Oxidized ferredoxin + H2O <=> 1-Hydroxy-2-methyl-2-butenyl 4-diphosphate + 2 Reduced ferredoxin + 2 H+ (R08210, EC 1.17.7.4). Catalysed by 4-hydroxy-3-methylbut-2-en-1-yl diphosphate reductase: 110605232, 110602366, 122722255.
* Geranyl diphosphate => all-trans-Nonaprenyl diphosphate. Geranyl diphosphate + 7 Isopentenyl diphosphate <=> all-trans-Nonaprenyl diphosphate + 7 Diphosphate (R09250, EC 2.5.1.84). Catalysed by all-trans-nonaprenyl-diphosphate synthase: 110601874.
* trans,trans-Farnesyl diphosphate => ditrans,polycis-Polyprenyl diphosphate. trans,trans-Farnesyl diphosphate + n Isopentenyl diphosphate <=> ditrans,polycis-Polyprenyl diphosphate + n Diphosphate (R05556, EC 2.5.1.87). Catalysed by ditrans,polycis-polyprenyl diphosphate synthase: 110614733, 110601064, 110617125, 110608371, 110604461, 110608244, 110600333, 110600345, 110604686, 110600421.
* (2E,6E)-Farnesol => trans,trans-Farnesyl phosphate. (2E,6E)-Farnesol + CTP <=> trans,trans-Farnesyl phosphate + CDP (R09849, EC 2.7.1.216). Catalysed by farnesol kinase: 110605789.
* trans,trans-Farnesyl diphosphate => S-Farnesyl protein. trans,trans-Farnesyl diphosphate + Protein-cysteine <=> S-Farnesyl protein + Diphosphate (R09844, EC 2.5.1.58). Catalysed by protein farnesyltransferase subunit beta: 110605314, 110603855, 110605316; protein farnesyltransferase/geranylgeranyltransferase type-1 subunit alpha: 110613490.
* S-Farnesyl protein => Protein C-terminal S-farnesyl-L-cysteine. S-Farnesyl protein + H2O <=> Protein C-terminal S-farnesyl-L-cysteine + Peptide (R09845, EC 3.4.24.84). Catalysed by STE24 endopeptidase: 110616286; intramembrane prenyl-peptidase: 110621925.
* Protein C-terminal S-farnesyl-L-cysteine => Protein C-terminal S-farnesyl-L-cysteine methyl ester. S-Adenosyl-L-methionine + Protein C-terminal S-farnesyl-L-cysteine <=> S-Adenosyl-L-homocysteine + Protein C-terminal S-farnesyl-L-cysteine methyl ester (R04496, EC 2.1.1.100). Catalysed by protein-S-isoprenylcysteine O-methyltransferase: 110620247.
* Protein C-terminal S-farnesyl-L-cysteine methyl ester => Protein C-terminal S-farnesyl-L-cysteine. Protein C-terminal S-farnesyl-L-cysteine + Methanol <=> Protein C-terminal S-farnesyl-L-cysteine methyl ester + H2O (R09846, EC 3.1.1.-). Catalysed by prenylcysteine alpha-carboxyl methylesterase: 110609498, 110617201.
* Farnesylcysteine => 2-trans,6-trans-Farnesal. Farnesylcysteine + Oxygen + H2O <=> 2-trans,6-trans-Farnesal + L-Cysteine + Hydrogen peroxide (R09562, EC 1.8.3.5, 1.8.3.6). Catalysed by prenylcysteine oxidase / farnesylcysteine lyase: 110628401.
* (2E,6E)-Farnesol <=> 2-trans,6-trans-Farnesal. (2E,6E)-Farnesol + NAD+ <=> 2-trans,6-trans-Farnesal + NADH + H+ (R10412, EC 1.1.1.354). Catalysed by NAD+-dependent farnesol dehydrogenase: 110605974.
* Geranylgeranyl diphosphate => Phytyl diphosphate. Geranylgeranyl diphosphate + 3 H+ + 3 NADPH <=> Phytyl diphosphate + 3 NADP+ (R02063, EC 1.3.1.83). Catalysed by geranylgeranyl diphosphate/geranylgeranyl-bacteriochlorophyllide a reductase: 110599909.
* Geranylgeranyl diphosphate => all-trans-Nonaprenyl diphosphate. Geranylgeranyl diphosphate + 5 Isopentenyl diphosphate <=> all-trans-Nonaprenyl diphosphate + 5 Diphosphate (R09251, EC 2.5.1.85). Catalysed by all-trans-nonaprenyl-diphosphate synthase: 110601874.

Modules complete in this genome:
* C10-C20 isoprenoid biosynthesis, bacteria (M00364)
* C10-C20 isoprenoid biosynthesis, plants (M00366)
* C5 isoprenoid biosynthesis, mevalonate pathway (M00095)
* C5 isoprenoid biosynthesis, non-mevalonate pathway (M00096)
